Glycolysis / Gluconeogenesis - Paenibacillus vortex
KEGG pathway pvo00010
Organism: Paenibacillus vortex (Prokaryotes > Bacteria > Bacilli > Paenibacillus)
Genes are placed on KEGG's reference pathway by orthology. The organism may not use every step.
Class: Metabolism > Carbohydrate metabolism

Glycolysis is the process of converting glucose into pyruvate and generating small amounts of ATP (energy) and NADH (reducing power). It is a central pathway that produces important precursor metabolites: six-carbon compounds of glucose-6P and fructose-6P and three-carbon compounds of glycerone-P, glyceraldehyde-3P, glycerate-3P, phosphoenolpyruvate, and pyruvate. Acetyl-CoA, another important precursor metabolite, is produced by oxidative decarboxylation of pyruvate. When the enzyme genes of this pathway are examined in completely sequenced genomes, the reaction steps of three-carbon compounds from glycerone-P to pyruvate form a conserved core module, which is found in almost all organisms and which sometimes contains operon structures in bacterial genomes. Gluconeogenesis is a synthesis pathway of glucose from noncarbohydrate precursors. It is essentially a reversal of glycolysis with minor variations of alternative paths.

Glycolysis (Embden-Meyerhof pathway), glucose => pyruvate (module M00001, complete in this genome):
1. alpha-D-Glucose => alpha-D-Glucose 6-phosphate. ATP + alpha-D-Glucose <=> ADP + alpha-D-Glucose 6-phosphate (R01786, EC 2.7.1.2). Catalysed by glucokinase: PVOR_03120, PVOR_09070, PVOR_21119.
2. alpha-D-Glucose 6-phosphate <=> D-Fructose 6-phosphate (R13199, EC 5.3.1.9). Catalysed by glucose-6-phosphate isomerase: PVOR_28014.
3. D-Fructose 6-phosphate => D-Fructose 1,6-bisphosphate. ATP + D-Fructose 6-phosphate <=> ADP + D-Fructose 1,6-bisphosphate (R00756, EC 2.7.1.11). Catalysed by 6-phosphofructokinase 1: PVOR_24779.
4. D-Fructose 1,6-bisphosphate <=> Glycerone phosphate + D-Glyceraldehyde 3-phosphate (R01068, EC 4.1.2.13). Catalysed by fructose-bisphosphate aldolase, class II: PVOR_02761.
5. Glycerone phosphate <=> D-Glyceraldehyde 3-phosphate. D-Glyceraldehyde 3-phosphate <=> Glycerone phosphate (R01015, EC 5.3.1.1). Catalysed by triosephosphate isomerase (TIM): PVOR_03235.
6. D-Glyceraldehyde 3-phosphate <=> 3-Phospho-D-glyceroyl phosphate. D-Glyceraldehyde 3-phosphate + Orthophosphate + NAD+ <=> 3-Phospho-D-glyceroyl phosphate + NADH + H+ (R01061, EC 1.2.1.12, 1.2.1.59). Catalysed by glyceraldehyde 3-phosphate dehydrogenase (phosphorylating): PVOR_03225; glyceraldehyde-3-phosphate dehydrogenase (NAD(P)+) (phosphorylating): PVOR_26103. Alternatively: D-Glyceraldehyde 3-phosphate + Orthophosphate + NADP+ <=> 3-Phospho-D-glyceroyl phosphate + NADPH + H+ (R01063, EC 1.2.1.59). Catalysed by glyceraldehyde-3-phosphate dehydrogenase (NAD(P)+) (phosphorylating): PVOR_26103.
7. 3-Phospho-D-glyceroyl phosphate <=> 3-Phospho-D-glycerate. ATP + 3-Phospho-D-glycerate <=> ADP + 3-Phospho-D-glyceroyl phosphate (R01512, EC 2.7.2.3). Catalysed by phosphoglycerate kinase: PVOR_03230.
8. 3-Phospho-D-glycerate <=> 2-Phospho-D-glycerate. 2-Phospho-D-glycerate <=> 3-Phospho-D-glycerate (R01518, EC 5.4.2.11, 5.4.2.12). Catalysed by 2,3-bisphosphoglycerate-dependent phosphoglycerate mutase: PVOR_07695, PVOR_19699, PVOR_23434; 2,3-bisphosphoglycerate-independent phosphoglycerate mutase: PVOR_03240.
9. 2-Phospho-D-glycerate <=> Phosphoenolpyruvate. 2-Phospho-D-glycerate <=> Phosphoenolpyruvate + H2O (R00658, EC 4.2.1.11). Catalysed by enolase 1/2/3: PVOR_03245.
10. Phosphoenolpyruvate => Pyruvate. ATP + Pyruvate <=> ADP + Phosphoenolpyruvate (R00200, EC 2.7.1.40). Catalysed by pyruvate kinase: PVOR_07795, PVOR_26493.

Gluconeogenesis, oxaloacetate => fructose-6P (module M00003, complete in this genome):
1. Oxaloacetate => Phosphoenolpyruvate. ATP + Oxaloacetate <=> ADP + Phosphoenolpyruvate + CO2 (R00341, EC 4.1.1.49). Catalysed by phosphoenolpyruvate carboxykinase (ATP): PVOR_26093.
2. Phosphoenolpyruvate <=> 2-Phospho-D-glycerate. Reaction R00658 (PVOR_03245), as in step 9 of module M00001.
3. 2-Phospho-D-glycerate <=> 3-Phospho-D-glycerate. Reaction R01518 (PVOR_07695, PVOR_19699, PVOR_23434, PVOR_03240), as in step 8 of module M00001.
4. 3-Phospho-D-glycerate <=> 3-Phospho-D-glyceroyl phosphate. Reaction R01512 (PVOR_03230), as in step 7 of module M00001.
5. 3-Phospho-D-glyceroyl phosphate <=> D-Glyceraldehyde 3-phosphate. Reaction R01061 (PVOR_03225, PVOR_26103), as in step 6 of module M00001. Alternatively: Reaction R01063 (PVOR_26103), as in step 6 of module M00001.
6. D-Glyceraldehyde 3-phosphate <=> Glycerone phosphate. Reaction R01015 (PVOR_03235), as in step 5 of module M00001.
7. Glycerone phosphate + D-Glyceraldehyde 3-phosphate <=> D-Fructose 1,6-bisphosphate. Reaction R01068 (PVOR_02761), as in step 4 of module M00001.
8. D-Fructose 1,6-bisphosphate => D-Fructose 6-phosphate. D-Fructose 1,6-bisphosphate + H2O <=> D-Fructose 6-phosphate + Orthophosphate (R00762, EC 3.1.3.11). Catalysed by fructose-1,6-bisphosphatase II: glpX (PVOR_27130).

Pyruvate oxidation, pyruvate => acetyl-CoA (module M00307, complete in this genome):
1. Pyruvate + Thiamin diphosphate => 2-(alpha-Hydroxyethyl)thiamine diphosphate. Pyruvate + Thiamin diphosphate <=> 2-(alpha-Hydroxyethyl)thiamine diphosphate + CO2 (R00014, EC 1.2.4.1). Catalysed by pyruvate dehydrogenase E1 component subunit alpha: PVOR_14594; pyruvate dehydrogenase E1 component subunit beta: PVOR_14599.
2. 2-(alpha-Hydroxyethyl)thiamine diphosphate + Enzyme N6-(lipoyl)lysine <=> [Dihydrolipoyllysine-residue acetyltransferase] S-acetyldihydrolipoyllysine + Thiamin diphosphate (R03270, EC 1.2.4.1). Catalysed by pyruvate dehydrogenase E1 component subunit alpha: PVOR_14594; pyruvate dehydrogenase E1 component subunit beta: PVOR_14599.
3. [Dihydrolipoyllysine-residue acetyltransferase] S-acetyldihydrolipoyllysine <=> Acetyl-CoA + Enzyme N6-(dihydrolipoyl)lysine. Acetyl-CoA + Enzyme N6-(dihydrolipoyl)lysine <=> CoA + [Dihydrolipoyllysine-residue acetyltransferase] S-acetyldihydrolipoyllysine (R02569, EC 2.3.1.12). Catalysed by pyruvate dehydrogenase E2 component (dihydrolipoyllysine-residue acetyltransferase): PVOR_14604.
Alternative to steps 1-3: Pyruvate => Acetyl-CoA. Pyruvate + CoA + NAD+ <=> Acetyl-CoA + CO2 + NADH + H+ (R00209, EC 1.2.1.104). Catalysed by pyruvate dehydrogenase E1 component subunit alpha: PVOR_14594; pyruvate dehydrogenase E1 component subunit beta: PVOR_14599; dihydrolipoyl dehydrogenase: PVOR_13139, PVOR_14609; pyruvate dehydrogenase E2 component (dihydrolipoyllysine-residue acetyltransferase): PVOR_14604.
4. Enzyme N6-(dihydrolipoyl)lysine <=> Enzyme N6-(lipoyl)lysine. Enzyme N6-(dihydrolipoyl)lysine + NAD+ <=> Enzyme N6-(lipoyl)lysine + NADH + H+ (R07618, EC 1.8.1.4). Catalysed by dihydrolipoyl dehydrogenase: PVOR_13139, PVOR_14609.

Further reactions:
alpha-D-Glucose <=> beta-D-Glucose (R01602, EC 5.1.3.3). Catalysed by aldose 1-epimerase: PVOR_23309, PVOR_26213, PVOR_29629.
beta-D-Glucose => beta-D-Glucose 6-phosphate. ATP + beta-D-Glucose <=> ADP + beta-D-Glucose 6-phosphate (R01600, EC 2.7.1.2). Catalysed by glucokinase: PVOR_03120, PVOR_09070, PVOR_21119.
alpha-D-Glucose 6-phosphate <=> beta-D-Glucose 6-phosphate (R02739, EC 5.3.1.9). Catalysed by glucose-6-phosphate isomerase: PVOR_28014.
alpha-D-Glucose 6-phosphate <=> beta-D-Fructose 6-phosphate (R02740, EC 5.3.1.9). Catalysed by glucose-6-phosphate isomerase: PVOR_28014.
Acetaldehyde <=> Acetate. Acetaldehyde + NAD+ + H2O <=> Acetate + NADH + H+ (R00710, EC 1.2.1.3). Catalysed by aldehyde dehydrogenase (NAD+): PVOR_29349.
(S)-Lactate <=> Pyruvate. (S)-Lactate + NAD+ <=> Pyruvate + NADH + H+ (R00703, EC 1.1.1.27). Catalysed by L-lactate dehydrogenase: PVOR_19614.
Ethanol <=> Acetaldehyde. Ethanol + NAD+ <=> Acetaldehyde + NADH + H+ (R00754, EC 1.1.1.1). Catalysed by S-(hydroxymethyl)glutathione dehydrogenase / alcohol dehydrogenase: PVOR_14994, PVOR_17009, PVOR_25783.
D-Glucose 1-phosphate <=> alpha-D-Glucose 6-phosphate (R00959, EC 5.4.2.2). Catalysed by phosphoglucomutase: PVOR_05218, PVOR_31919.
D-Glucose => alpha-D-Glucose 6-phosphate. Protein N(pi)-phospho-L-histidine + D-Glucose <=> Protein histidine + alpha-D-Glucose 6-phosphate (R02738, EC 2.7.1.199). Catalysed by sugar PTS system EIIA component: PVOR_21924; glucose PTS system EIICBA or EIICB component: PVOR_10269, PVOR_11955.
Salicin => Salicin 6-phosphate. Protein N(pi)-phospho-L-histidine + Salicin <=> Protein histidine + Salicin 6-phosphate (R04394, EC 2.7.1.-). Catalysed by sugar PTS system EIIA component: PVOR_21924.
Salicin 6-phosphate => beta-D-Glucose 6-phosphate. Salicin 6-phosphate + H2O <=> Salicyl alcohol + beta-D-Glucose 6-phosphate (R05134, EC 3.2.1.86). Catalysed by 6-phospho-beta-glucosidase: PVOR_00755, PVOR_26945.
Arbutin => Arbutin 6-phosphate. Protein N(pi)-phospho-L-histidine + Arbutin <=> Protein histidine + Arbutin 6-phosphate (R05132, EC 2.7.1.-). Catalysed by sugar PTS system EIIA component: PVOR_21924.
Arbutin 6-phosphate => beta-D-Glucose 6-phosphate. Arbutin 6-phosphate + H2O <=> Hydroquinone + beta-D-Glucose 6-phosphate (R05133, EC 3.2.1.86). Catalysed by 6-phospho-beta-glucosidase: PVOR_00755, PVOR_26945.

Compounds on the reference map, across all species:
Pyruvate; Acetyl-CoA; D-Glucose; Acetate; Oxaloacetate; Thiamin diphosphate; Phosphoenolpyruvate; Acetaldehyde; D-Fructose 6-phosphate; D-Glucose 1-phosphate; Glycerone phosphate; D-Glyceraldehyde 3-phosphate; (S)-Lactate; 3-Phospho-D-glycerate; beta-D-Glucose; 3-Phospho-D-glyceroyl phosphate; alpha-D-Glucose; D-Fructose 1,6-bisphosphate; Ethanol; 2-Phospho-D-glycerate; alpha-D-Glucose 6-phosphate; 2,3-Bisphospho-D-glycerate; beta-D-Glucose 6-phosphate; Salicin; 2-(alpha-Hydroxyethyl)thiamine diphosphate; Arbutin; Arbutin 6-phosphate; Salicin 6-phosphate; Enzyme N6-(lipoyl)lysine; Enzyme N6-(dihydrolipoyl)lysine; [Dihydrolipoyllysine-residue acetyltransferase] S-acetyldihydrolipoyllysine

Modules complete in this genome:
Glycolysis, core module involving three-carbon compounds (M00002)
Gluconeogenesis, oxaloacetate => fructose-6P (M00003)
Glycolysis (Embden-Meyerhof pathway), glucose => pyruvate (M00001)
Pyruvate oxidation, pyruvate => acetyl-CoA (M00307)

Related pathways:
Citrate cycle (TCA cycle); Pentose phosphate pathway; Starch and sucrose metabolism; Pyruvate metabolism; Propanoate metabolism; Carbon fixation by Calvin cycle
